A KEGG organism pathway
Organism: Carcharhinus amblyrhynchos (grey reef shark)
Genes are placed on KEGG's reference pathway by orthology. The organism may not use every step.
Only part of this genome's gene assignments is listed here.

## Reactions
  D-Mannose => D-Mannose 6-phosphate. ATP + D-Mannose <=> ADP + D-Mannose 6-phosphate (R01326, EC 2.7.1.1). Catalysed by hexokinase: hk1 (145354282), hk2 (145361290).
  D-Fructose => D-Fructose 6-phosphate. ATP + D-Fructose <=> ADP + D-Fructose 6-phosphate (R00760, EC 2.7.1.1). Catalysed by hexokinase: hk1, hk2.

The pathway described above: Fructose and mannose metabolism - Carcharhinus amblyrhynchos (grey reef shark)
KEGG pathway camb00051
Class: Metabolism > Carbohydrate metabolism

## Modules complete in this genome
  GDP-Man biosynthesis, Man => GDP-Man (M01015)
